superpathway of choline biosynthesis

Organism: Brassica oleracea var. oleracea
Source: Boleracea_oleraceaCyc enzyme list, placed on PMN pathways by enzyme name (computationally predicted pathway/genome database)

Identifier: PWY-4762
Pathway class: Fatty Acid and Lipid Biosynthesis
Sub-pathways: choline biosynthesis III; choline biosynthesis I
Evidence in the reference record: curator inference

Summary (from the reference record of this pathway):
Summary from MetaCyc: Choline is a fundamental metabolite in plants because of its contribution to the synthesis of the membrane phospholipid phosphatidylcholine, which accounts for 40 to 60% of lipids in non-plastid plant membranes [PMID 12215503]. Choline is also a precursor for the formation of glycine betaine (glycine betaine biosynthesis III (plants)) in certain plants such as spinach, where this osmoprotectant is accumulated and confers also tolerance to salinity, drought, and other environmental stresses. In addition choline has been recognized as an essential nutrient for humans [PMID 11481443]. The choline biosynthetic pathway enables plants to decouple choline synthesis from lipid metabolism (Kennedy pathway - triacylglycerol biosynthesis) and provides them with the metabolic flexibility to adapt to environmental conditions where large and variable amounts of choline are beneficial for survival [PMID 11461929]. The first step in choline biosynthesis is the direct decarboxylation of serine to ethanolamine [PMID 11461929], which is catalyzed by a serine decarboxylase unique to plants [PMID 14634155]. Ethanolamine is widely recognized as the entrance compound to choline biosynthesis. The synthesis of choline from ethanolamine may take place at three parallel pathways, where three consecutive N-methylation steps are carried out either on free-bases, phospho-bases [PMID 10799484], phosphatidyl-bases [PMID 11481443] or a mixture of the latter. The biosynthesis of choline appears to be regulated by a feedback response of phosphocholine inhibiting its own synthesis by decreasing N-methyltransferase (PEAMT) activities involved in the pathway [PMID 10799484]. The activity of PEAMT was considerably increased when plants were exposed to salt stress [PMID 10799484] [PMID 12232019], which is consistent with the high demand for choline as osmoprotectant precursor in such plants. The release of choline from the different pathway levels is species-specific. Phosphocholine can either be directly dephosphorylated to release choline as observed in spinach [PMID 12232019] or incorporated into phosphatidylcholine with the subsequent release of choline, as in tobacco [PMID 10806254].

Reaction steps:
[choline biosynthesis I]
1. H+ + L-serine => ethanolamine + CO2 (EC 4.1.1; RXN-5641)
   no enzyme is linked to this step in the database
2. ethanolamine + ATP => H+ + O-phosphoethanolamine + ADP (EC 2.7.1.82; ETHANOLAMINE-KINASE-RXN)
   enzyme: ethanolamine kinase, encoded by Bo4g076750, Bo6g113160, Bo9g085810, Bo6g118630, Bo6g046520
3. S-adenosyl-L-methionine + O-phosphoethanolamine => H+ + S-adenosyl-L-homocysteine + N-methylethanolamine phosphate (EC 2.1.1.103; 2.1.1.103-RXN)
   enzyme: phosphoethanolamine N-methyltransferase, encoded by Bo3g009790, Bo4g025920, Bo8g002970, Bo5g103430, Bo9g152300, Bo6g116860, Bo6g014430, Bo5g121380, Bo9g176630, Bo1g119010, Bo3g153530, Bo6g087680, Bo5g004590
4. S-adenosyl-L-methionine + N-methylethanolamine phosphate => H+ + N-dimethylethanolamine phosphate + S-adenosyl-L-homocysteine (EC 2.1.1.103; RXN-5642)
   no enzyme is linked to this step in the database
5. S-adenosyl-L-methionine + N-dimethylethanolamine phosphate => H+ + phosphocholine + S-adenosyl-L-homocysteine (EC 2.1.1.103; RXN-5643)
   no enzyme is linked to this step in the database
6. phosphocholine + H2O => choline + phosphate (EC 3.1.3.75; RXN-5647; location: periplasm (sensu Gram-negative Bacteria))
   enzyme: phosphocholine phosphatase, encoded by Bo8g067410, Bo8g104650, Bo5g024020
[choline biosynthesis III]
7. H+ + phosphocholine + CTP => CDP-choline + diphosphate (EC 2.7.7.15; 2.7.7.15-RXN)
   enzyme: CTP:phosphocholine cytidylyltransferase, encoded by Bo9g166430, Bo3g026600, Bo9g059380, Bo3g039620, Bo4g045840, Bo6g054720, Bo8g115160, Bo5g015080, Bo1g057130, Bo3g066900
8. a 1,2-diacyl-sn-glycerol + CDP-choline => a phosphatidylcholine + CMP + H+ (EC 2.7.8.2; RXN-5781)
   enzyme: diacylglycerol cholinephosphotransferase, encoded by Bo5g017540, Bo8g107340, Bo2g138470, Bo5g117050, Bo7g081780
9. a phosphatidylcholine + H2O => a phosphatidate + choline + H+ (EC 3.1.4.4; PHOSCHOL-RXN)
   enzyme: phosphatidylcholine cholineesterase, encoded by Bo1g006220, Bo2g041560, Bo3g045430, Bo3g080010, Bo5g085270, Bo1g126040, Bo6g033320, Bo8g033620, Bo2g099160, Bo2g158700, Bo5g126670, Bo3g068020, Bo7g117620, Bo3g045420, Bo3g155760, Bo5g001220, Bo9g093850, Bo3g180990, Bo6g039560, Bo1g150440, Bo8g024380, Bo5g123690, Bo2g097570, Bo3g045400, Bo7g096020, Bo7g096250
[choline biosynthesis II]
10. S-adenosyl-L-methionine + ethanolamine => H+ + N-monomethylethanolamine + S-adenosyl-L-homocysteine (EC 2.1.1; RXN-5761)
11. S-adenosyl-L-methionine + N-monomethylethanolamine => H+ + N-dimethylethanolamine + S-adenosyl-L-homocysteine (EC 2.1.1; RXN-5762)
12. S-adenosyl-L-methionine + N-dimethylethanolamine => H+ + choline + S-adenosyl-L-homocysteine (EC 2.1.1; RXN-5763)

Genes (62): Bo4g076750, Bo6g113160, Bo9g085810, Bo6g118630, Bo6g046520, Bo3g009790, Bo4g025920, Bo8g002970, Bo5g103430, Bo9g152300, Bo6g116860, Bo6g014430, Bo5g121380, Bo9g176630, Bo1g119010, Bo3g153530, Bo6g087680, Bo5g004590, Bo8g067410, Bo8g104650, Bo5g024020, Bo9g166430, Bo3g026600, Bo9g059380, Bo3g039620, Bo4g045840, Bo6g054720, Bo8g115160, Bo5g015080, Bo1g057130, Bo3g066900, Bo5g017540, Bo8g107340, Bo2g138470, Bo5g117050, Bo7g081780, Bo1g006220, Bo2g041560, Bo3g045430, Bo3g080010, Bo5g085270, Bo1g126040, Bo6g033320, Bo8g033620, Bo2g099160, Bo2g158700, Bo5g126670, Bo3g068020, Bo7g117620, Bo3g045420, Bo3g155760, Bo5g001220, Bo9g093850, Bo3g180990, Bo6g039560, Bo1g150440, Bo8g024380, Bo5g123690, Bo2g097570, Bo3g045400, Bo7g096020, Bo7g096250
